MapMan bin: RNA biosynthesis > RNA polymerase II-dependent transcription > transcription co-activation > SAGA complex > DUB histone deubiquitinating module
Species: Quercus lobata
Database: MapMan bin assignment (PLAZA 5.0)
Identifier: 15.3.4.3.2
Parent bin: RNA biosynthesis > RNA polymerase II-dependent transcription > transcription co-activation > SAGA complex
Child terms with annotated genes: RNA biosynthesis > RNA polymerase II-dependent transcription > transcription co-activation > SAGA complex > DUB histone deubiquitinating module > component SGF11 (1); RNA biosynthesis > RNA polymerase II-dependent transcription > transcription co-activation > SAGA complex > DUB histone deubiquitinating module > component UBP22 (2); RNA biosynthesis > RNA polymerase II-dependent transcription > transcription co-activation > SAGA complex > DUB histone deubiquitinating module > component SUS1/ENY2 (1)

RNA biosynthesis > RNA polymerase II-dependent transcription > transcription co-activation > SAGA complex > DUB histone deubiquitinating module > component SGF11 (1):
LOC115989876

RNA biosynthesis > RNA polymerase II-dependent transcription > transcription co-activation > SAGA complex > DUB histone deubiquitinating module > component UBP22 (2):
UBP22, QL02p090317

RNA biosynthesis > RNA polymerase II-dependent transcription > transcription co-activation > SAGA complex > DUB histone deubiquitinating module > component SUS1/ENY2 (1):
- QL02p071462
